Coenzyme metabolism > phylloquinone biosynthesis > multifunctional phylloquinone biosynthesis protein (PHYLLO)
Daucus carota, MapMan bin assignment (PLAZA 5.0)

Identifier: 7.14.3
Parent bin: Coenzyme metabolism > phylloquinone biosynthesis

Genes assigned to this bin (1):
- DCAR_023734
